# Glycerophospholipid metabolism - Dickeya aquatica
KEGG pathway daq00564
Organism: Dickeya aquatica (Prokaryotes > Bacteria > Enterobacteria > Dickeya)
Derived from the reference map by orthology, which does not show that the pathway is active here.
Class: Metabolism > Lipid metabolism

[Phosphatidylethanolamine (PE) biosynthesis, PA => PS => PE (module M00093, complete in this genome)]
Step 1: Phosphatidate => CDP-diacylglycerol. CTP + Phosphatidate <=> Diphosphate + CDP-diacylglycerol (R01799, EC 2.7.7.41). Catalysed by phosphatidate cytidylyltransferase: cdsA (DAQ1742_03319).
Step 2: CDP-diacylglycerol => Phosphatidylserine. CDP-diacylglycerol + L-Serine <=> CMP + Phosphatidylserine (R01800, EC 2.7.8.8). Catalysed by CDP-diacylglycerol---serine O-phosphatidyltransferase: pssA (DAQ1742_03508).
Step 3: Phosphatidylserine => Phosphatidylethanolamine. Phosphatidylserine <=> Phosphatidylethanolamine + CO2 (R02055, EC 4.1.1.65). Catalysed by phosphatidylserine decarboxylase: psd (DAQ1742_03977).

[Further reactions]
  1,2-Diacyl-sn-glycerol => Phosphatidate. ATP + 1,2-Diacyl-sn-glycerol <=> ADP + Phosphatidate (R02240, EC 2.7.1.107). Catalysed by diacylglycerol kinase (ATP): dgkA (DAQ1742_00599).
  Phosphatidylcholine => 1-Acyl-sn-glycero-3-phosphocholine. Phosphatidylcholine + H2O <=> 1-Acyl-sn-glycero-3-phosphocholine + Fatty acid (R01315, EC 3.1.1.4). Catalysed by phospholipase A1/A2: pldA (DAQ1742_04192).
  Phosphatidylcholine => 2-Acyl-sn-glycero-3-phosphocholine. Phosphatidylcholine + H2O <=> 2-Acyl-sn-glycero-3-phosphocholine + Fatty acid (R01316, EC 3.1.1.32). Catalysed by phospholipase A1/A2: pldA.
  sn-Glycero-3-phosphocholine => sn-Glycerol 3-phosphate + Choline. sn-Glycero-3-phosphocholine + H2O <=> Choline + sn-Glycerol 3-phosphate (R01030, EC 3.1.4.46). Catalysed by glycerophosphoryl diester phosphodiesterase: ugpQ (DAQ1742_00142), glpQ (DAQ1742_04186).
  sn-Glycerol 3-phosphate <=> Glycerone phosphate. sn-Glycerol 3-phosphate + NAD+ <=> Glycerone phosphate + NADH + H+ (R00842, EC 1.1.1.94). Catalysed by glycerol-3-phosphate dehydrogenase (NAD(P)+): gpsA (DAQ1742_00239).
  1-Acyl-sn-glycerol 3-phosphate => Phosphatidate. Phosphatidate + CoA <=> 1-Acyl-sn-glycerol 3-phosphate + Acyl-CoA (R02241, EC 2.3.1.51). Catalysed by 1-acyl-sn-glycerol-3-phosphate acyltransferase: plsC (DAQ1742_00428).
  sn-Glycerol 3-phosphate <=> Glycerone phosphate. sn-Glycerol 3-phosphate + NADP+ <=> Glycerone phosphate + NADPH + H+ (R00844, EC 1.1.1.94). Catalysed by glycerol-3-phosphate dehydrogenase (NAD(P)+): gpsA.
  sn-Glycerol 3-phosphate <=> Glycerone phosphate. sn-Glycerol 3-phosphate + FAD <=> Glycerone phosphate + FADH2 (R00848, EC 1.1.5.3). Catalysed by glycerol-3-phosphate dehydrogenase: glpD (DAQ1742_04156), glpA (DAQ1742_04184); glycerol-3-phosphate dehydrogenase subunit B: glpB (DAQ1742_04183); glycerol-3-phosphate dehydrogenase subunit C: glpC (DAQ1742_04182).
  sn-Glycerol 3-phosphate => 1-Acyl-sn-glycerol 3-phosphate. sn-Glycerol 3-phosphate + Acyl-CoA <=> 1-Acyl-sn-glycerol 3-phosphate + CoA (R00851, EC 2.3.1.15). Catalysed by glycerol-3-phosphate O-acyltransferase: plsB (DAQ1742_00598).
  sn-Glycerol 3-phosphate => 1-Acyl-sn-glycerol 3-phosphate. Acyl phosphate + sn-Glycerol 3-phosphate <=> 1-Acyl-sn-glycerol 3-phosphate + Orthophosphate (R12241, EC 2.3.1.275). Catalysed by acyl phosphate:glycerol-3-phosphate acyltransferase: plsY (DAQ1742_03579).
  Phosphatidylserine => 2-Acyl-sn-glycero-3-phosphoserine. Phosphatidylserine + H2O <=> 2-Acyl-sn-glycero-3-phosphoserine + Fatty acid (R04034, EC 3.1.1.32). Catalysed by phospholipase A1/A2: pldA.
  Phosphatidylethanolamine => 1-Acyl-sn-glycero-3-phosphoethanolamine. Phosphatidylethanolamine + H2O <=> 1-Acyl-sn-glycero-3-phosphoethanolamine + Fatty acid (R02053, EC 3.1.1.4). Catalysed by phospholipase A1/A2: pldA.
  sn-Glycero-3-phosphoethanolamine => Ethanolamine + sn-Glycerol 3-phosphate. sn-Glycero-3-phosphoethanolamine + H2O <=> Ethanolamine + sn-Glycerol 3-phosphate (R01470, EC 3.1.4.46). Catalysed by glycerophosphoryl diester phosphodiesterase: ugpQ, glpQ.
  Phosphatidylethanolamine => 2-Acyl-sn-glycero-3-phosphoethanolamine. Phosphatidylethanolamine + H2O <=> 2-Acyl-sn-glycero-3-phosphoethanolamine + Fatty acid (R02054, EC 3.1.1.32). Catalysed by phospholipase A1/A2: pldA.
  2-Acyl-sn-glycero-3-phosphoethanolamine => Phosphatidylethanolamine. Acyl-[acyl-carrier protein] + 2-Acyl-sn-glycero-3-phosphoethanolamine <=> Acyl-carrier protein + Phosphatidylethanolamine (R04864, EC 2.3.1.40). Catalysed by acyl-[acyl-carrier-protein]-phospholipid O-acyltransferase / long-chain-fatty-acid--[acyl-carrier-protein] ligase: aas (DAQ1742_03630).
  CDP-diacylglycerol => Phosphatidate. CDP-diacylglycerol + H2O <=> CMP + Phosphatidate (R01797, EC 3.6.1.26). Catalysed by CDP-diacylglycerol pyrophosphatase: cdh (DAQ1742_01571).
  CDP-diacylglycerol => Phosphatidylglycerophosphate. CDP-diacylglycerol + sn-Glycerol 3-phosphate <=> CMP + Phosphatidylglycerophosphate (R01801, EC 2.7.8.5). Catalysed by CDP-diacylglycerol---glycerol-3-phosphate 3-phosphatidyltransferase: pgsA (DAQ1742_01874).
  Phosphatidylglycerophosphate => Phosphatidylglycerol. Phosphatidylglycerophosphate + H2O <=> Phosphatidylglycerol + Orthophosphate (R02029, EC 3.1.3.27). Catalysed by phosphatidylglycerophosphatase B: pgpB (DAQ1742_02712).
  Phosphatidylglycerol => Cardiolipin. 2 Phosphatidylglycerol <=> Cardiolipin + Glycerol (R07390, EC 2.7.8.-). Catalysed by cardiolipin synthase A/B: clsB (DAQ1742_01642), cls (DAQ1742_02244).

[Other genes on the map]
  pldB (DAQ1742_04188): Lysophospholipase L2 [K01048; EC 3.1.1.5]

[Compounds on the reference map, across all species]
Acyl-CoA; L-Serine; Acetaldehyde; sn-Glycerol 3-phosphate; Glycerone phosphate; Choline; Phosphatidylcholine; Ethanolamine; CDP-diacylglycerol; CDP-choline; Phosphatidylglycerol; Ethanolamine phosphate; Phosphatidylethanolamine; Phosphatidate; CDP-glycerol; CDP-ethanolamine; Choline phosphate; sn-Glycerol 1-phosphate; 1,2-Diacyl-sn-glycerol; sn-Glycero-3-phosphocholine; 1-Acyl-sn-glycerol 3-phosphate; 1-Phosphatidyl-D-myo-inositol; N-Methylethanolamine phosphate; sn-Glycero-3-phosphoethanolamine; Phosphatidyl-N-methylethanolamine; Acetylcholine; Phosphatidylserine; Acylglycerone phosphate; 1-Acylglycerophosphoinositol; L-Serine-phosphoethanolamine; Phosphatidylglycerophosphate; 2-Acyl-sn-glycerol 3-phosphate; 1-Acyl-sn-glycero-3-phosphocholine; 2-Acyl-sn-glycero-3-phosphocholine; Phosphatidyl-N-dimethylethanolamine; 1-Acyl-sn-glycero-3-phosphoethanolamine; 3-(O-Geranylgeranyl)-sn-glycerol 1-phosphate; 2,3-Bis-(O-geranylgeranyl)-sn-glycerol 1-phosphate; 2-Acyl-sn-glycero-3-phosphoethanolamine; 2-Acyl-sn-glycero-3-phosphoserine; Aminoacyl-phosphatidylglycerol; Cardiolipin; Triethanolamine; Diethanolamine; Phosphodimethylethanolamine; CDP-2,3-bis-(O-geranylgeranyl)-sn-glycerol; 1-Acyl-sn-glycero-3-phosphoserine; 1-Acyl-sn-glycero-3-phosphoglycerol; Monolysocardiolipin; Diacylglycerylhomoserine; Diacylglyceryl-N,N,N-trimethylhomoserine; 2,3-Bis-(O-geranylgeranyl)-sn-glycero-1-phospho-L-serine; 2,3-Bis-(O-phytanyl)-sn-glycerol 1-phosphate; Heptaprenylglyceryl phosphate; Heptaprenylglycerol; Diacetylheptaprenylglycerol

[Modules complete in this genome]
  Phosphatidylethanolamine (PE) biosynthesis, PA => PS => PE (M00093)

[Related pathways]
  Glycolysis / Gluconeogenesis; Glycine, serine and threonine metabolism; Glycerolipid metabolism; Inositol phosphate metabolism; Ether lipid metabolism; Pyruvate metabolism
